16bestgem Ectocarpus crouaniorum 2c MALE: genome-scale metabolic model of Ectocarpus crouaniorum
A metabolic network built with AuReMe; subsystems are MetaCyc pathways.

The model has 2794 reactions, 3305 metabolites and 4797 genes. Metabolites by compartment: cytosol 3252, extracellular 53.

Subsystems (reactions, genes):
- Reactions with no subsystem: 1077, 3279
- palmitate biosynthesis II (type II fatty acid synthase): 31, 42
- PWY-8279: 28, 41
- tetradecanoate biosynthesis (mitochondria): 25, 29
- mycolate biosynthesis: 22, 43
- hydroxylated fatty acid biosynthesis (plants): 22, 27
- tRNA charging: 21, 102
- Ac/N-end rule pathway: 21, 22
- streptorubin B biosynthesis: 20, 28
- ultra-long-chain fatty acid biosynthesis: 20, 15
- protein N-glycosylation initial phase (eukaryotic): 16, 42
- very long chain fatty acid biosynthesis II: 16, 15
- heterolactic fermentation: 14, 74
- tRNA methylation (yeast): 14, 27
- Arg/N-end rule pathway (eukaryotic): 14, 21
- 2-methyl-branched fatty acid beta-oxidation: 14, 24
- purine nucleobases degradation II (anaerobic): 13, 22
- gluconeogenesis I: 12, 70
- Calvin-Benson-Bassham cycle: 12, 50
- gluconeogenesis III: 12, 72
- octanoyl-[acyl-carrier protein] biosynthesis (mitochondria, yeast): 12, 27
- Bifidobacterium shunt: 11, 61
- formaldehyde assimilation III (dihydroxyacetone cycle): 11, 52
- plasmalogen biosynthesis I (aerobic): 11, 26
- glycolysis I (from glucose 6-phosphate): 11, 71
- glycolysis III (from glucose): 11, 68
- phytosterol biosynthesis (plants): 10, 10
- folate transformations I: 10, 19
- Rubisco shunt: 10, 40
- glycolysis II (from fructose 6-phosphate): 10, 67
- C4 photosynthetic carbon assimilation cycle, PEPCK type: 10, 30
- mixed acid fermentation: 10, 39
- superpathway of pyrimidine deoxyribonucleotides de novo biosynthesis (E. coli): 10, 51
- methylaspartate cycle: 10, 41
- docosahexaenoate biosynthesis III (6-desaturase, mammals): 10, 30
- (4Z,7Z,10Z,13Z,16Z)-docosapentaenoate biosynthesis (6-desaturase): 10, 17
- C4 photosynthetic carbon assimilation cycle, NAD-ME type: 9, 33
- 24-epi-campesterol, fucosterol, and clionasterol biosynthesis (diatoms): 9, 10
- methylerythritol phosphate pathway II: 9, 16
- methylerythritol phosphate pathway I: 9, 16
- glycolysis IV (plant cytosol): 9, 56
- gluconeogenesis II (Methanobacterium thermoautotrophicum): 9, 54
- pyridoxal 5'-phosphate salvage II (plants): 9, 12
- folate transformations II: 9, 25
- L-arginine biosynthesis II (acetyl cycle): 9, 23
- flavin biosynthesis I (bacteria and plants): 9, 16
- flavin biosynthesis III (fungi): 9, 16
- palmitoleate biosynthesis I (from (5Z)-dodec-5-enoate): 9, 17
- inositol diphosphates biosynthesis: 8, 7
- TCA cycle III (animals): 8, 25
- N10-formyl-tetrahydrofolate biosynthesis: 8, 25
- L-arginine biosynthesis III (via N-acetyl-L-citrulline): 8, 23
- pyrimidine deoxyribonucleotides de novo biosynthesis I: 8, 51
- phytate degradation II: 8, 3
- isoprene biosynthesis II (engineered): 7, 24
- mevalonate pathway I: 7, 24
- anaerobic energy metabolism (invertebrates, mitochondrial): 7, 37
- C20 prostanoid biosynthesis: 7, 19
- formaldehyde assimilation II (assimilatory RuMP Cycle): 7, 29
- TCA cycle I (prokaryotic): 7, 24
- TCA cycle II (plants and fungi): 7, 25
- glycolysis V (Pyrococcus): 7, 41
- superpathway of glucose and xylose degradation: 7, 50
- formaldehyde assimilation I (serine pathway): 7, 31
- Entner-Doudoroff pathway I: 7, 46
- 3-hydroxypropanoate/4-hydroxybutanate cycle: 7, 48
- adenosine nucleotides degradation I: 7, 24
- L-citrulline biosynthesis: 7, 17
- L-lysine biosynthesis VI: 7, 16
- L-lysine biosynthesis I: 7, 18
- reductive TCA cycle I: 7, 21
- L-histidine biosynthesis: 7, 6
- pyrimidine deoxyribonucleotides biosynthesis from CTP: 7, 41
- pyrimidine deoxyribonucleotides de novo biosynthesis III: 7, 45
- ceramide and sphingolipid recycling and degradation (yeast): 7, 16
- flavin biosynthesis II (archaea): 7, 15
- (S)-lactate fermentation to propanoate, acetate and hydrogen: 7, 28
- photorespiration: 7, 27
- pheomelanin biosynthesis: 7, 2
- protein ubiquitination: 7, 327
- mevalonate pathway IV (archaea): 6, 20
- mevalonate pathway II (archaea): 6, 20
- cholesterol biosynthesis II (via 24,25-dihydrolanosterol): 6, 8
- cholesterol biosynthesis (plants, early side-chain reductase): 6, 9
- L-valine degradation I: 6, 27
- pentose phosphate pathway (non-oxidative branch) II: 6, 25
- glutathione-mediated detoxification I: 6, 40
- ABH and Lewis epitopes biosynthesis from type 1 precursor disaccharide: 6, 2
- 2-carboxy-1,4-naphthoquinol biosynthesis: 6, 7
- L-leucine degradation I: 6, 20
- TCA cycle VIII (Chlamydia): 6, 27
- glycerol degradation to butanol: 6, 40
- 3-phosphoinositide degradation: 6, 34
- anaerobic energy metabolism (invertebrates, cytosol): 6, 24
- L-isoleucine biosynthesis I (from threonine): 6, 11
- fatty acid beta-oxidation I: 6, 33
- L-Ndelta-acetylornithine biosynthesis: 6, 15
- L-lysine biosynthesis II: 6, 15
- L-lysine biosynthesis III: 6, 14
- UMP biosynthesis I: 6, 9
- heme degradation I: 6, 24
- L-glutamine biosynthesis III: 6, 12
- TCA cycle V (2-oxoglutarate synthase): 6, 20
- TCA cycle IV (2-oxoglutarate decarboxylase): 6, 20
- diacylglycerol and triacylglycerol biosynthesis: 6, 61
- ethylene biosynthesis III (microbes): 6, 21
- stachyose degradation: 6, 25
- tetrapyrrole biosynthesis I (from glutamate): 6, 18
- NAD de novo biosynthesis I (from aspartate): 6, 8
- NAD de novo biosynthesis IV (anaerobic): 6, 8
- thiamine salvage IV (yeast): 6, 8
- pyridoxal 5'-phosphate salvage I: 6, 9
- 3,8-divinyl-chlorophyllide a biosynthesis III (aerobic, light independent): 6, 17
- 3,8-divinyl-chlorophyllide a biosynthesis I (aerobic, light-dependent): 6, 18
- serotonin degradation: 6, 37
- molybdopterin biosynthesis: 6, 12
- 8-oxo-(d)GTP detoxification II: 6, 6
- cholesterol biosynthesis (diatoms): 6, 9
- stearate biosynthesis III (fungi): 6, 4
- 3-phosphoinositide biosynthesis: 5, 43
- L-isoleucine degradation I: 5, 16
- mevalonate pathway III (archaea): 5, 19
- phosphatidate biosynthesis (yeast): 5, 41
- 1,3-propanediol biosynthesis (engineered): 5, 31
- procollagen hydroxylation and glycosylation: 5, 19
- pentose phosphate pathway (non-oxidative branch): 5, 13
- choline biosynthesis I: 5, 10
- phosphatidylcholine biosynthesis II: 5, 11
- arsenic detoxification (mammals): 5, 0
- cis-vaccenate biosynthesis: 5, 17
- heparan sulfate biosynthesis: 5, 11
- chorismate biosynthesis from 3-dehydroquinate: 5, 7
- 1D-myo-inositol hexakisphosphate biosynthesis II (mammalian): 5, 13
- 1D-myo-inositol hexakisphosphate biosynthesis I (from Ins(1,4,5)P3): 5, 3
- 1D-myo-inositol hexakisphosphate biosynthesis V (from Ins(1,3,4)P3): 5, 6
- ethylene biosynthesis V (engineered): 5, 21
- 1-butanol autotrophic biosynthesis (engineered): 5, 37
- Entner-Doudoroff pathway III (semi-phosphorylative): 5, 27
- sphingolipid biosynthesis (plants): 5, 10
- sphingolipid biosynthesis (yeast): 5, 6
- fatty acid elongation -- saturated: 5, 20
- vitamin E biosynthesis (tocopherols): 5, 7
- 5-oxo-L-proline metabolism: 5, 10
- reductive glycine pathway of autotrophic CO2 fixation: 5, 13
- L-ornithine biosynthesis I: 5, 14
- fatty acid beta-oxidation VI (peroxisome): 5, 31
- fatty acid beta-oxidation II (peroxisome): 5, 31
- inosine-5'-phosphate biosynthesis II: 5, 6
- 5-aminoimidazole ribonucleotide biosynthesis I: 5, 18
- mitochondrial NADPH production (yeast): 5, 50
- L-tryptophan biosynthesis: 5, 8
- urea cycle: 5, 17
- indole-3-acetate biosynthesis II: 5, 15
- UMP biosynthesis III: 5, 8
- UMP biosynthesis II: 5, 8
- 3-hydroxypropanoate cycle: 5, 33
- type I lipoteichoic acid biosynthesis (S. aureus): 5, 32
- pyrimidine deoxyribonucleotides de novo biosynthesis IV: 5, 31
- partial TCA cycle (obligate autotrophs): 5, 14
- UTP and CTP dephosphorylation I: 5, 22
- L-methionine biosynthesis II (plants): 5, 8
- sucrose biosynthesis I (from photosynthesis): 5, 41
- folate polyglutamylation: 5, 15
- sucrose degradation II (sucrose synthase): 5, 23
- incomplete reductive TCA cycle: 5, 19
- ppGpp biosynthesis: 5, 25
- sucrose biosynthesis II: 5, 24
- UDP-N-acetyl-D-glucosamine biosynthesis II: 5, 28
- starch biosynthesis: 5, 13
- glutathione-mediated detoxification II: 5, 44
- 3,8-divinyl-chlorophyllide a biosynthesis II (anaerobic): 5, 13
- hydrogen sulfide biosynthesis II (mammalian): 5, 9
- C4 photosynthetic carbon assimilation cycle, NADP-ME type: 5, 19
- 4-amino-2-methyl-5-diphosphomethylpyrimidine biosynthesis II: 5, 12
- spermine and spermidine degradation II: 5, 1
- cholesterol biosynthesis (algae, late side-chain reductase): 5, 8
- starch degradation II: 5, 9
- docosahexaenoate biosynthesis I (lower eukaryotes): 5, 17
- stearate biosynthesis IV: 5, 22
- stearate biosynthesis II (bacteria and plants): 5, 22
- aliphatic glucosinolate biosynthesis, side chain elongation cycle: 5, 0
- anandamide biosynthesis I: 5, 29
- palmitoyl ethanolamide biosynthesis: 5, 43
- ubiquinol-10 biosynthesis (eukaryotic): 5, 21
- D-myo-inositol (1,4,5)-trisphosphate biosynthesis: 4, 30
- L-tryptophan degradation X (mammalian, via tryptamine): 4, 38
- chitin degradation to ethanol: 4, 10
- vitamin K-epoxide cycle: 4, 4
- aerobic respiration II (cytochrome c) (yeast): 4, 52
- aerobic respiration I (cytochrome c): 4, 57
- ascorbate recycling (cytosolic): 4, 7
- PWY1ZNC-1: 4, 9
- phosphopantothenate biosynthesis I: 4, 10
- ubiquinol-8 biosynthesis (prokaryotic): 4, 6
- glycine betaine degradation I: 4, 8
- ubiquinol-9 biosynthesis (eukaryotic): 4, 20
- complex N-linked glycan biosynthesis (vertebrates): 4, 16
- gala-series glycosphingolipids biosynthesis: 4, 17
- 1D-myo-inositol hexakisphosphate biosynthesis IV (Dictyostelium): 4, 8
- L-selenocysteine biosynthesis II (archaea and eukaryotes): 4, 12
- photosynthetic 3-hydroxybutanoate biosynthesis (engineered): 4, 26
- PWY66-429: 4, 26
- tRNA processing: 4, 15
- phospholipases: 4, 20
- phosphatidate metabolism, as a signaling molecule: 4, 18
- flavonoid di-C-glucosylation: 4, 8
- phenylpropanoid biosynthesis: 4, 2
- NADH repair: 4, 6
- purine nucleobases degradation I (anaerobic): 4, 9
- S-methyl-5-thio-alpha-D-ribose 1-phosphate degradation I: 4, 13
- formaldehyde oxidation I: 4, 13
- L-valine biosynthesis: 4, 9
- L-isoleucine biosynthesis III: 4, 9
- L-isoleucine biosynthesis II: 4, 8
- L-glutamate degradation V (via hydroxyglutarate): 4, 22
- adenosine nucleotides degradation II: 4, 22
- inosine-5'-phosphate biosynthesis I: 4, 6
- 5-aminoimidazole ribonucleotide biosynthesis II: 4, 18
- superpathway of 5-aminoimidazole ribonucleotide biosynthesis: 4, 18
- D-galactose degradation I (Leloir pathway): 4, 27
- glycogen degradation I: 4, 18
- L-arginine degradation VI (arginase 2 pathway): 4, 16
- L-arginine biosynthesis I (via L-ornithine): 4, 11
- L-arginine biosynthesis IV (archaebacteria): 4, 11
- biotin-carboxyl carrier protein assembly: 4, 20
- L-phenylalanine biosynthesis II: 4, 5
- reactive oxygen species degradation: 4, 46
- sphingosine and sphingosine-1-phosphate metabolism: 4, 16
- L-tyrosine biosynthesis II: 4, 3
- TCA cycle VI (Helicobacter): 4, 12
- glyoxylate cycle: 4, 11
- TCA cycle VII (acetate-producers): 4, 12
- L-methionine biosynthesis I: 4, 10
- homocysteine and cysteine interconversion: 4, 11
- pyrimidine deoxyribonucleotide phosphorylation: 4, 31
- coenzyme A biosynthesis II (eukaryotic): 4, 11
- coenzyme A biosynthesis I (prokaryotic): 4, 11
- diphthamide biosynthesis II (eukaryotes): 4, 12
- dTDP-L-rhamnose biosynthesis: 4, 13
- pyrimidine deoxyribonucleotides de novo biosynthesis II: 4, 45
- formaldehyde oxidation VII (THF pathway): 4, 6
- reductive TCA cycle II: 4, 17
- pyruvate fermentation to propanoate I: 4, 23
- superpathway of glyoxylate cycle and fatty acid degradation: 4, 16
- L-ascorbate biosynthesis I (L-galactose pathway): 4, 11
- guanosine ribonucleotides de novo biosynthesis: 4, 26
- NAD/NADP-NADH/NADPH cytosolic interconversion (yeast): 4, 15
- UDP-N-acetyl-D-galactosamine biosynthesis II: 4, 24
- L-ornithine biosynthesis II: 4, 8
- L-proline biosynthesis I: 4, 6
- 6-hydroxymethyl-dihydropterin diphosphate biosynthesis I: 4, 3
- toxoflavin biosynthesis: 4, 8
- guanosine nucleotides degradation II: 4, 21
- L-tryptophan degradation XI (mammalian, via kynurenine): 4, 9
- NAD(P)/NADPH interconversion: 4, 48
- NAD salvage pathway V (PNC V cycle): 4, 6
- NAD biosynthesis from 2-amino-3-carboxymuconate semialdehyde: 4, 6
- pyridine nucleotide cycling (plants): 4, 13
- NAD salvage pathway I (PNC VI cycle): 4, 5
- thiamine formation from pyrithiamine and oxythiamine (yeast): 4, 4
- PWY-8187: 4, 9
- L-phenylalanine degradation IV (mammalian, via side chain): 4, 26
- glycogen biosynthesis III (from alpha-maltose 1-phosphate): 4, 24
- heme b biosynthesis I (aerobic): 4, 13
- methylsalicylate degradation: 4, 6
- noradrenaline and adrenaline degradation: 4, 2
- caffeine degradation III (bacteria, via demethylation): 4, 5
- dicranin biosynthesis: 4, 4
- very long chain fatty acid biosynthesis I: 4, 16
- seleno-amino acid biosynthesis (plants): 4, 17
- icosapentaenoate biosynthesis V (8-desaturase, lower eukaryotes): 4, 14
- juniperonate biosynthesis: 4, 14
- icosapentaenoate biosynthesis III (8-desaturase, mammals): 4, 14
- lipoate biosynthesis and incorporation (yeast): 4, 17
- theophylline degradation: 4, 5
- NADPH repair (eukaryotes): 4, 6
- (9Z)-tricosene biosynthesis: 4, 13
- zymosterol biosynthesis: 4, 4
- phospholipid remodeling (phosphatidylethanolamine, yeast): 4, 51
- vitamin E biosynthesis (tocotrienols): 4, 3
- monoacylglycerol metabolism (yeast): 4, 29
- sterol:steryl ester interconversion (yeast): 4, 3
- arachidonate biosynthesis IV (8-detaturase, lower eukaryotes): 4, 15
- sciadonate biosynthesis: 4, 15
- arachidonate biosynthesis V (8-detaturase, mammals): 4, 15
- gondoate biosynthesis (anaerobic): 4, 20
- plasmalogen degradation: 4, 2
- pentachlorophenol degradation: 4, 22
- anandamide biosynthesis II: 4, 14
- 2-arachidonoylglycerol biosynthesis: 4, 11
- phytate degradation I: 4, 10
- stearate biosynthesis I (animals and fungi): 4, 21
- phytol degradation: 4, 38
- propanoate fermentation to 2-methylbutanoate: 3, 9
- glutathione-peroxide redox reactions: 3, 23
- L-carnitine biosynthesis: 3, 6
- cholesterol biosynthesis I: 3, 6
- photosynthesis light reactions: 3, 19
- NADPH to cytochrome c oxidase via plastocyanin: 3, 15
- 2-oxoisovalerate decarboxylation to isobutanoyl-CoA: 3, 9
- phycoerythrobilin biosynthesis I: 3, 4
- phycourobilin biosynthesis: 3, 4
- pentose phosphate pathway (partial): 3, 8
- L-lysine biosynthesis IV: 3, 4
- L-leucine biosynthesis: 3, 6
- ubiquinol-8 biosynthesis (eukaryotic): 3, 6
- phosphatidylcholine biosynthesis III: 3, 4
- phosphatidylcholine biosynthesis IV: 3, 4
- phosphatidylcholine biosynthesis V: 3, 3
- L-methionine salvage from L-homocysteine: 3, 9
- glycine betaine degradation II (mammalian): 3, 7
- ubiquinol-9 biosynthesis (prokaryotic): 3, 19
- fatty acid biosynthesis initiation I: 3, 13
- phosphatidylcholine acyl editing: 3, 42
- complex N-linked glycan biosynthesis (plants): 3, 3
- biosynthesis of Lewis epitopes (H. pylori): 3, 2
- trans-lycopene biosynthesis II (oxygenic phototrophs and green sulfur bacteria): 3, 6
- L-phenylalanine degradation III: 3, 14
- D-myo-inositol (1,3,4)-trisphosphate biosynthesis: 3, 12
- D-myo-inositol (3,4,5,6)-tetrakisphosphate biosynthesis: 3, 4
- D-myo-inositol (1,4,5,6)-tetrakisphosphate biosynthesis: 3, 4
- 1D-myo-inositol hexakisphosphate biosynthesis III (Spirodela polyrrhiza): 3, 5
- phosphatidylethanolamine biosynthesis II: 3, 9
- type IV lipoteichoic acid biosynthesis (S. pneumoniae): 3, 8
- phosphatidylcholine biosynthesis I: 3, 12
- choline biosynthesis III: 3, 9
- UDP-alpha-D-glucuronate biosynthesis (from myo-inositol): 3, 2
- superpathway of phospholipid biosynthesis II (plants): 3, 6
- 2-oxoglutarate decarboxylation to succinyl-CoA: 3, 8
- Entner-Doudoroff pathway II (non-phosphorylative): 3, 14
- ceramide de novo biosynthesis: 3, 6
- D-myo-inositol (1,4,5)-trisphosphate degradation: 3, 18
- chitin degradation I (archaea): 3, 6
- beta-(1,4)-mannan degradation: 3, 10
- L-asparagine degradation III (mammalian): 3, 11
- urate conversion to allantoin I: 3, 4
- flavonoid biosynthesis: 3, 8
- naringenin biosynthesis (engineered): 3, 8
- L-tyrosine degradation I: 3, 12
- plastoquinol-9 biosynthesis I: 3, 7
- drosopterin and aurodrosopterin biosynthesis: 3, 5
- L-histidine degradation III: 3, 5
- gamma-glutamyl cycle: 3, 7
- pentose phosphate pathway (oxidative branch) I: 3, 15
- ethanol degradation II: 3, 22
- ethanol degradation IV: 3, 25
- pyruvate fermentation to isobutanol (engineered): 3, 5
- L-isoleucine biosynthesis IV: 3, 7
- ketogenesis: 3, 13
- oleate beta-oxidation: 3, 16
- fatty acid beta-oxidation (peroxisome, yeast): 3, 15
- S-adenosyl-L-methionine cycle II: 3, 4
- S-adenosyl-L-methionine salvage I: 3, 3
- L-cysteine biosynthesis VI (reverse transsulfuration): 3, 10
- glyphosate degradation III: 3, 11
- (aminomethyl)phosphonate degradation: 3, 11
- adenosine ribonucleotides de novo biosynthesis: 3, 30
- adenosine deoxyribonucleotides de novo biosynthesis II: 3, 23
- putrescine biosynthesis II: 3, 3
- L-arginine degradation IV (arginine decarboxylase/agmatine deiminase pathway): 3, 3
- inosine-5'-phosphate biosynthesis III: 3, 6
- L-alanine degradation II (to D-lactate): 3, 13
- superpathway of fermentation (Chlamydomonas reinhardtii): 3, 14
- L-arginine degradation I (arginase pathway): 3, 14
- nitric oxide biosynthesis II (mammals): 3, 5
- dipicolinate biosynthesis: 3, 11
- ectoine biosynthesis: 3, 9
- L-homoserine biosynthesis: 3, 9
- glyoxylate assimilation: 3, 25
- cardiolipin biosynthesis I: 3, 7
- CDP-diacylglycerol biosynthesis I: 3, 42
- chitin biosynthesis: 3, 15
- chondroitin sulfate biosynthesis: 3, 10
- L-phenylalanine biosynthesis I: 3, 9
- L-tyrosine biosynthesis I: 3, 8
- L-tyrosine biosynthesis III: 3, 3
- UTP and CTP de novo biosynthesis: 3, 34
- UTP and CTP dephosphorylation II: 3, 7
- taurine biosynthesis II: 3, 4
- taurine biosynthesis I: 3, 2
- pyrimidine ribonucleosides salvage I: 3, 14
- nucleoside and nucleotide degradation (archaea): 3, 17
- Fe(II) oxidation: 3, 52
- PWY-5386-1: 3, 14
- guanosine deoxyribonucleotides de novo biosynthesis II: 3, 23
- dTMP de novo biosynthesis (mitochondrial): 3, 13
- tetrahydrofolate biosynthesis: 3, 9
- diphthamide biosynthesis I (archaea): 3, 7
- pyridoxal 5'-phosphate biosynthesis I: 3, 11
- thiazole component of thiamine diphosphate biosynthesis I: 3, 10
- methyl ketone biosynthesis (engineered): 3, 23
- stellatic acid biosynthesis: 3, 30
- formate assimilation into 5,10-methylenetetrahydrofolate: 3, 5
- reductive acetyl coenzyme A pathway I (homoacetogenic bacteria): 3, 5
- bisabolene biosynthesis (engineered): 3, 32
- all-trans-farnesol biosynthesis: 3, 32
- mannitol cycle: 3, 6
- sucrose degradation III (sucrose invertase): 3, 11
- sucrose degradation IV (sucrose phosphorylase): 3, 15
- D-sorbitol degradation I: 3, 5
- D-galactose detoxification: 3, 22
- glycine cleavage: 3, 12
- glycine biosynthesis II: 3, 12
- glucose and glucose-1-phosphate degradation: 3, 18
- glycogen degradation II: 3, 15
- L-ascorbate biosynthesis IV (animals, D-glucuronate pathway): 3, 6
- D-glucuronate degradation I: 3, 6
- PWY-8142: 3, 7
- glycogen biosynthesis I (from ADP-D-Glucose): 3, 10
- glycogen biosynthesis II (from UDP-D-Glucose): 3, 5
- glycine betaine degradation III: 3, 6
- 6-hydroxymethyl-dihydropterin diphosphate biosynthesis IV (Plasmodium): 3, 3
- 6-hydroxymethyl-dihydropterin diphosphate biosynthesis III (Chlamydia): 3, 7
- guanosine nucleotides degradation III: 3, 18
- heme b biosynthesis II (oxygen-independent): 3, 9
- inosine 5'-phosphate degradation: 3, 19
- nicotine biosynthesis: 3, 4
- superpathway of nicotine biosynthesis: 3, 4
- UDP-N-acetyl-D-glucosamine biosynthesis I: 3, 14
- UDP-N-acetyl-D-galactosamine biosynthesis III: 3, 11
- leukotriene biosynthesis: 3, 4
- GDP-mannose biosynthesis: 3, 11
- L-dopa and L-dopachrome biosynthesis: 3, 2
- NAD salvage pathway II (PNC IV cycle): 3, 4
- aerobic respiration III (alternative oxidase pathway): 3, 42
- tetrapyrrole biosynthesis II (from glycine): 3, 6
- L-proline biosynthesis III: 3, 7
- coenzyme A biosynthesis III (archaea): 3, 10
- L-serine biosynthesis I: 3, 5
- cardiolipin biosynthesis III: 3, 6
- cardiolipin biosynthesis II: 3, 6
- phenylethanol biosynthesis: 3, 22
- succinate to cytochrome c oxidase via plastocyanin: 3, 16
- heme b biosynthesis V (aerobic): 3, 11
- methylhalides biosynthesis (plants): 3, 1
- 8-oxo-(d)GTP detoxification I: 3, 5
- dermatan sulfate biosynthesis: 3, 1
- assimilatory sulfate reduction III: 3, 9
- xyloglucan degradation II (exoglucanase): 3, 8
- L-ascorbate degradation III: 3, 4
- NADH repair (prokaryotes): 3, 5
- NADPH repair (prokaryotes): 3, 5
- docosahexaenoate biosynthesis IV (4-desaturase, mammals): 3, 7
- ergosterol biosynthesis II: 3, 5
- L-proline degradation I: 3, 3
- ubiquinol-6 biosynthesis from 4-aminobenzoate (yeast): 3, 6
- phospholipid remodeling (phosphatidylcholine, yeast): 3, 30
- hypoglycin biosynthesis: 3, 3
- triacylglycerol degradation: 3, 37
- (4Z,7Z,10Z,13Z,16Z)-docosa-4,7,10,13,16-pentaenoate biosynthesis II (4-desaturase): 3, 6
- sulfide oxidation IV (metazoa): 3, 8
- phospholipid desaturation: 3, 2
- heme b biosynthesis IV (Gram-positive bacteria): 3, 9
- protein S-nitrosylation and denitrosylation: 3, 2
- arsenic detoxification (yeast): 3, 3
- arsenate detoxification I: 3, 7
- succinate to chytochrome c oxidase via cytochrome c6: 3, 14
- 5'-deoxyadenosine degradation II: 3, 3
- formaldehyde oxidation II (glutathione-dependent): 3, 3
- guanosine nucleotides degradation I: 3, 18
- sucrose degradation V (sucrose alpha-glucosidase): 3, 16
- ubiquinol-6 biosynthesis from 4-hydroxybenzoate (eukaryotic): 3, 6
- ubiquinol-7 biosynthesis (eukaryotic): 3, 6
- ubiquinol-7 biosynthesis (prokaryotic): 3, 6
- ubiquinol-10 biosynthesis (prokaryotic): 3, 19
- pyruvate decarboxylation to acetyl CoA: 3, 20
- L-tyrosine degradation III: 3, 11
- (S)-reticuline biosynthesis I: 3, 12
- dopamine degradation: 3, 9
- 2'-deoxymugineic acid phytosiderophore biosynthesis: 2, 2
- glycerol-3-phosphate shuttle: 2, 10
- Spodoptera littoralis pheromone biosynthesis: 2, 3
- even iso-branched-chain fatty acid biosynthesis: 2, 7
- phytochromobilin biosynthesis: 2, 2
- butanol and isobutanol biosynthesis (engineered): 2, 2
- assimilatory sulfate reduction I: 2, 3
- ascorbate glutathione cycle: 2, 5
- L-lysine degradation II (L-pipecolate pathway): 2, 3
- L-lysine biosynthesis V: 2, 3
- L-lysine degradation XI (mammalian): 2, 3
- L-lysine degradation V: 2, 4
- phosphopantothenate biosynthesis III (archaebacteria): 2, 6
- 3-methylbutanol biosynthesis (engineered): 2, 2
- 2-amino-3-carboxymuconate semialdehyde degradation to glutaryl-CoA: 2, 4
- 2-methylcitrate cycle I: 2, 3
- 2-methylcitrate cycle II: 2, 3
- alkylnitronates degradation: 2, 7
- cobalamin salvage (eukaryotic): 2, 3
- wax esters biosynthesis II: 2, 28
- protein O-mannosylation III (mammals, core M3): 2, 5
- protein O-mannosylation I (yeast): 2, 5
- protein O-mannosylation II (mammals, core M1 and core M2): 2, 5
- mucin core 1 and core 2 O-glycosylation: 2, 14
- stachyose biosynthesis: 2, 3
- lychnose and isolychnose biosynthesis: 2, 3
- stellariose and mediose biosynthesis: 2, 3
- glycosaminoglycan-protein linkage region biosynthesis: 2, 10
- galactolipid biosynthesis I: 2, 8
- plastoquinol-9 biosynthesis II: 2, 6
- tRNA splicing I: 2, 13
- cell-surface glycoconjugate-linked phosphocholine biosynthesis: 2, 7
- GDP-L-fucose biosynthesis II (from L-fucose): 2, 1
- poly(ribitol phosphate) wall teichoic acid biosynthesis II (S. aureus): 2, 2
- poly(ribitol phosphate) wall teichoic acid biosynthesis I (B. subtilis): 2, 2
- L-selenocysteine biosynthesis I (bacteria): 2, 10
- anteiso-branched-chain fatty acid biosynthesis: 2, 7
- odd iso-branched-chain fatty acid biosynthesis: 2, 7
- 3-dehydroquinate biosynthesis I: 2, 8
- ethylmalonyl-CoA pathway: 2, 8
- acetyl-CoA fermentation to butanoate: 2, 8
- superpathway of fatty acid biosynthesis initiation (E. coli): 2, 21
- fructose 2,6-bisphosphate biosynthesis: 2, 7
- D-myo-inositol-5-phosphate metabolism: 2, 19
- protein N-glycosylation processing phase (plants and animals): 2, 5
- (1,4)-beta-D-xylan degradation: 2, 59
- urate conversion to allantoin III: 2, 2
- urate conversion to allantoin II: 2, 2
- rosmarinic acid biosynthesis I: 2, 8
- coumarins biosynthesis (engineered): 2, 1
- xanthohumol biosynthesis: 2, 4
- erythro-tetrahydrobiopterin biosynthesis I: 2, 2
- threo-tetrahydrobiopterin biosynthesis: 2, 2
- ethylene biosynthesis I (plants): 2, 2
- S-methyl-5'-thioadenosine degradation I: 2, 2
- hopanoid biosynthesis (bacteria): 2, 1
- diploterol and cycloartenol biosynthesis: 2, 1
- superpathway of glycolysis and the Entner-Doudoroff pathway: 2, 7
- ethanol degradation III: 2, 16
- 2-deoxy-D-ribose degradation II: 2, 8
- pyruvate fermentation to (S)-acetoin: 2, 2
- pyruvate fermentation to (R)-acetoin I: 2, 2
- pyruvate fermentation to butanoate: 2, 15
- 2-methylpropene degradation: 2, 15
- (R)- and (S)-3-hydroxybutanoate biosynthesis (engineered): 2, 15
- L-lysine fermentation to acetate and butanoate: 2, 9
- pyruvate fermentation to butanol I: 2, 15
- crotonate fermentation (to acetate and cyclohexane carboxylate): 2, 15
- methyl tert-butyl ether degradation: 2, 15
- pyruvate fermentation to butanol II (engineered): 2, 15
- glutaryl-CoA degradation: 2, 15
- pyruvate fermentation to hexanol (engineered): 2, 15
- L-cysteine biosynthesis I: 2, 10
- mycobactin biosynthesis: 2, 2
- 4-aminobenzoate biosynthesis: 2, 3
- purine ribonucleosides degradation: 2, 8
- adenine and adenosine salvage III: 2, 8
- L-methionine degradation I (to L-homocysteine): 2, 3
- adenine salvage: 2, 2
- sulfate activation for sulfonation: 2, 7
- adenosine deoxyribonucleotides de novo biosynthesis: 2, 23
- L-arginine degradation III (arginine decarboxylase/agmatinase pathway): 2, 3
- putrescine biosynthesis I: 2, 3
- PWY-8188: 2, 10
- acetylene degradation: 2, 8
- ethanolamine utilization: 2, 8
- trehalose degradation VI (periplasmic): 2, 8
- flavonoid biosynthesis (in equisetum): 2, 7
- spermidine biosynthesis III: 2, 5
- L-arginine degradation VII (arginase 3 pathway): 2, 10
- putrescine biosynthesis III: 2, 15
- L-tryptophan degradation VI (via tryptamine): 2, 9
- psilocybin biosynthesis: 2, 5
- L-aspartate degradation II: 2, 12
- platensimycin biosynthesis: 2, 8
- grixazone biosynthesis: 2, 8
- spermidine biosynthesis II: 2, 8
- 3-dehydroquinate biosynthesis II (archaea): 2, 8
- L-methionine biosynthesis IV: 2, 8
- norspermidine biosynthesis: 2, 8
- cremeomycin biosynthesis: 2, 8
- uracil degradation I (reductive): 2, 2
- L-isoleucine biosynthesis V: 2, 7
- superoxide radicals degradation: 2, 25
- CMP phosphorylation: 2, 29
- creatinine degradation I: 2, 2
- L-cysteine biosynthesis III (from L-homocysteine): 2, 6
- pyrimidine deoxyribonucleosides salvage: 2, 9
- pyrimidine deoxyribonucleosides degradation: 2, 4
- pyrimidine ribonucleosides degradation: 2, 4
- ribitol degradation: 2, 2
- xylitol degradation: 2, 5
- purine deoxyribonucleosides salvage: 2, 17
- biotin biosynthesis from 8-amino-7-oxononanoate I: 2, 4
- guanosine deoxyribonucleotides de novo biosynthesis I: 2, 23
- dolichol and dolichyl phosphate biosynthesis: 2, 2
- dTDP-L-daunosamine biosynthesis: 2, 5
- dTDP-4-O-demethyl-beta-L-noviose biosynthesis: 2, 5
- dTDP-N-acetylthomosamine biosynthesis: 2, 6
- thiazole component of thiamine diphosphate biosynthesis II: 2, 4
- enterobactin biosynthesis: 2, 2
- polyphosphate metabolism: 2, 5
- flavin biosynthesis IV (mammalian): 2, 6
- methyl phomopsenoate biosynthesis: 2, 10
- nitrate reduction II (assimilatory): 2, 5
- iron reduction and absorption: 2, 12
- trans, trans-farnesyl diphosphate biosynthesis: 2, 30
- L-ascorbate biosynthesis VII (plants, D-galacturonate pathway): 2, 4
- lacto-series glycosphingolipids biosynthesis: 2, 2
- pectin degradation II: 2, 1
- tetrahydrofolate salvage from 5,10-methenyltetrahydrofolate: 2, 5
- GDP-D-rhamnose biosynthesis: 2, 3
- GDP-6-deoxy-D-talose biosynthesis: 2, 3
- UDP-alpha-D-glucose biosynthesis I: 2, 14
- trehalose degradation II (cytosolic): 2, 11
- GDP-glucose biosynthesis: 2, 13
- trehalose degradation V: 2, 13
- sorbitol biosynthesis II: 2, 6
- GABA shunt: 2, 4
- L-glutamate degradation XI (reductive Stickland reaction): 2, 7
- PWY-8346: 2, 5
- ammonia assimilation cycle II: 2, 7
- ammonia assimilation cycle I: 2, 6
- glutathione biosynthesis: 2, 3
- glycerol degradation I: 2, 6
- creatine biosynthesis: 2, 2
- D-xylose degradation IV: 2, 3
- L-arabinose degradation IV: 2, 3
- glycolate and glyoxylate degradation II: 2, 2
- glycerophosphodiester degradation: 2, 20
- methylglyoxal degradation I: 2, 10
- mono-trans, poly-cis decaprenyl phosphate biosynthesis: 2, 32
- guanine and guanosine salvage II: 2, 4
- 6-hydroxymethyl-dihydropterin diphosphate biosynthesis II (Methanocaldococcus): 2, 1
- tetrahydromethanopterin biosynthesis: 2, 1
- tetrahydrofolate biosynthesis II: 2, 3
- L-methionine biosynthesis III: 2, 2
- L-threonine biosynthesis: 2, 3
- ferrichrome A biosynthesis: 2, 7
- 3-hydroxy-4-methyl-anthranilate biosynthesis I: 2, 9
- L-tryptophan degradation to 2-amino-3-carboxymuconate semialdehyde: 2, 9
- 3-hydroxy-4-methyl-anthranilate biosynthesis II: 2, 9
- traumatin and (Z)-3-hexen-1-yl acetate biosynthesis: 2, 3
- crotonyl-CoA/ethylmalonyl-CoA/hydroxybutyryl-CoA cycle (engineered): 2, 9
- beta-1,4-D-mannosyl-N-acetyl-D-glucosamine degradation: 2, 8
- 1,5-anhydrofructose degradation: 2, 9
- propanoyl CoA degradation I: 2, 17
- mRNA capping I: 2, 5
- phosphatidylinositol biosynthesis I (bacteria): 2, 20
- myo-inositol biosynthesis: 2, 10
- myo-, chiro- and scyllo-inositol degradation: 2, 5
- streptomycin biosynthesis: 2, 13
- myo-inositol degradation I: 2, 8
- NAD phosphorylation and dephosphorylation: 2, 11
- NAD phosphorylation and transhydrogenation: 2, 11
- peptidoglycan recycling I: 2, 8
- CMP-N-acetylneuraminate biosynthesis I (eukaryotes): 2, 1
- nitrate reduction V (assimilatory): 2, 9
- hydroxymethylpyrimidine salvage: 2, 3
- L-citrulline degradation: 2, 2
- superpathway of ornithine degradation: 2, 6
- Methanobacterium thermoautotrophicum biosynthetic metabolism: 2, 4
- CO2 fixation into oxaloacetate (anaplerotic): 2, 12
- L-cysteine biosynthesis IX (Trichomonas vaginalis): 2, 4
- phosphatidylglycerol biosynthesis II (non-plastidic): 2, 5
- phosphatidylglycerol biosynthesis I (plastidic): 2, 5
- pyruvate fermentation to acetate II: 2, 7
- phosphatidylethanolamine biosynthesis I: 2, 7
- starch degradation V: 2, 10
- L-cysteine biosynthesis VII (from S-sulfo-L-cysteine): 2, 5
- beta-alanine biosynthesis II: 2, 3
- pseudouridine degradation: 2, 1
- 4-amino-2-methyl-5-diphosphomethylpyrimidine biosynthesis: 2, 4
- pyruvate fermentation to acetate V: 2, 7
- (R)-cysteate degradation: 2, 5
- glycerol-3-phosphate to fumarate electron transfer: 2, 10
- canavanine biosynthesis: 2, 3
- palmitoleate biosynthesis IV (fungi and animals): 2, 13
- phosalacine biosynthesis: 2, 1
- phosphinothricin tripeptide biosynthesis: 2, 1
- retinol biosynthesis: 2, 10
- 4-hydroxycoumarin and dicoumarol biosynthesis: 2, 3
- thymine degradation: 2, 2
- ceramide degradation: 2, 4
- farnesylcysteine salvage pathway: 2, 2
- cholesterol biosynthesis III (via desmosterol): 2, 4
- spermine and spermidine degradation I: 2, 6